DNA replication in Aequorivita lipolytica

Class: Genetic information processing. Proteins placed by automatic annotation (unreviewed entries).

Member: ribonucleoside-diphosphate reductase (EC 1.17.4.1). Genes: ESV24_04640 (A0A5C6YTT1)
  a 2'-deoxyribonucleoside 5'-diphosphate + [thioredoxin]-disulfide + H2O = a ribonucleoside 5'-diphosphate + [thioredoxin]-dithiol [RHEA:23252]
Other members. Genes: ESV24_04630 (A0A5C6YSQ0)
